A KEGG organism pathway
Organism: Hafnia alvei (Prokaryotes > Bacteria > Enterobacteria > Hafnia)
Projected from a reference pathway through KEGG orthologs, so not all of it need apply to this organism.
Only part of this genome's gene assignments is listed here.

Reaction sequence 1 (genes listed for only part of it)
(1) L-Aspartate => 4-Phospho-L-aspartate. ATP + L-Aspartate <=> ADP + 4-Phospho-L-aspartate (R00480, EC 2.7.2.4). Catalysed by aspartate kinase: AT03_02495; bifunctional aspartokinase / homoserine dehydrogenase 1: thrA (AT03_18595); bifunctional aspartokinase / homoserine dehydrogenase 2: metL (AT03_21445).
(2) 4-Phospho-L-aspartate => L-Aspartate 4-semialdehyde. L-Aspartate 4-semialdehyde + Orthophosphate + NADP+ <=> 4-Phospho-L-aspartate + NADPH + H+ (R02291, EC 1.2.1.11). Catalysed by aspartate-semialdehyde dehydrogenase: AT03_20985.
(3) L-Aspartate 4-semialdehyde => (2S,4S)-4-Hydroxy-2,3,4,5-tetrahydrodipicolinate. Reaction R10147.
(4) (2S,4S)-4-Hydroxy-2,3,4,5-tetrahydrodipicolinate => 2,3,4,5-Tetrahydrodipicolinate. Reaction R04198 or R04199.
(5) 2,3,4,5-Tetrahydrodipicolinate => N-Succinyl-2-L-amino-6-oxoheptanedioate. Succinyl-CoA + 2,3,4,5-Tetrahydrodipicolinate + H2O <=> CoA + N-Succinyl-2-L-amino-6-oxoheptanedioate (R04365, EC 2.3.1.117). Catalysed by 2,3,4,5-tetrahydropyridine-2,6-dicarboxylate N-succinyltransferase: dapD (AT03_17485).
(6) N-Succinyl-2-L-amino-6-oxoheptanedioate <=> N-Succinyl-LL-2,6-diaminoheptanedioate. N-Succinyl-LL-2,6-diaminoheptanedioate + 2-Oxoglutarate <=> N-Succinyl-2-L-amino-6-oxoheptanedioate + L-Glutamate (R04475, EC 2.6.1.17). Catalysed by acetylornithine/N-succinyldiaminopimelate aminotransferase: argD (AT03_20470).
(7) N-Succinyl-LL-2,6-diaminoheptanedioate => LL-2,6-Diaminoheptanedioate. Reaction R02734.
(8) LL-2,6-Diaminoheptanedioate <=> meso-2,6-Diaminoheptanedioate (R02735, EC 5.1.1.7). Catalysed by diaminopimelate epimerase: dapF (AT03_01815).
(9) meso-2,6-Diaminoheptanedioate => L-Lysine. meso-2,6-Diaminoheptanedioate <=> L-Lysine + CO2 (R00451, EC 4.1.1.20). Catalysed by diaminopimelate decarboxylase: AT03_04600.

Further reactions
- meso-2,6-Diaminoheptanedioate => UDP-N-acetylmuramoyl-L-alanyl-gamma-D-glutamyl-meso-2,6-diaminopimelate. ATP + UDP-N-acetylmuramoyl-L-alanyl-D-glutamate + meso-2,6-Diaminoheptanedioate <=> ADP + Orthophosphate + UDP-N-acetylmuramoyl-L-alanyl-gamma-D-glutamyl-meso-2,6-diaminopimelate (R02788, EC 6.3.2.13). Catalysed by UDP-N-acetylmuramoyl-L-alanyl-D-glutamate--2,6-diaminopimelate ligase: murE (AT03_18215).
- UDP-N-acetylmuramoyl-L-alanyl-gamma-D-glutamyl-meso-2,6-diaminopimelate => UDP-N-acetylmuramoyl-L-alanyl-D-glutamyl-6-carboxy-L-lysyl-D-alanyl-D-alanine. ATP + UDP-N-acetylmuramoyl-L-alanyl-gamma-D-glutamyl-meso-2,6-diaminopimelate + D-Alanyl-D-alanine <=> ADP + Orthophosphate + UDP-N-acetylmuramoyl-L-alanyl-D-glutamyl-6-carboxy-L-lysyl-D-alanyl-D-alanine (R04617, EC 6.3.2.10). Catalysed by UDP-N-acetylmuramoyl-tripeptide--D-alanyl-D-alanine ligase: murF (AT03_18210).
- L-Homoserine <=> L-Aspartate 4-semialdehyde. L-Homoserine + NAD+ <=> L-Aspartate 4-semialdehyde + NADH + H+ (R01773, EC 1.1.1.3). Catalysed by bifunctional aspartokinase / homoserine dehydrogenase 1: thrA; bifunctional aspartokinase / homoserine dehydrogenase 2: metL.
- L-Homoserine <=> L-Aspartate 4-semialdehyde. L-Homoserine + NADP+ <=> L-Aspartate 4-semialdehyde + NADPH + H+ (R01775, EC 1.1.1.3). Catalysed by bifunctional aspartokinase / homoserine dehydrogenase 1: thrA; bifunctional aspartokinase / homoserine dehydrogenase 2: metL.

The pathway described above: Lysine biosynthesis - Hafnia alvei
KEGG pathway hav00300
Class: Metabolism > Amino acid metabolism

Modules complete in this genome
- Lysine biosynthesis, succinyl-DAP pathway, aspartate => lysine (M00016)
